A KEGG organism pathway
Organism: Candidatus Mycobacterium methanotrophicum (Prokaryotes > Bacteria > Actinomycetota > Mycobacterium)
The steps and any description are KEGG's general ones. This genome's genes are matched to them by orthology.
Only part of this genome's gene assignments is listed here.

Reactions
- Selenate => Adenylyl selenate. ATP + Selenate <=> Diphosphate + Adenylyl selenate (R04929, EC 2.7.7.4). Catalysed by bifunctional enzyme CysN/CysC: cysC (M5I08_14780); sulfate adenylyltransferase subunit 2: M5I08_11885, cysD (M5I08_14785); sulfate adenylyltransferase: sat (M5I08_12265).
- L-Selenocystathionine => Selenohomocysteine. L-Selenocystathionine + H2O <=> Selenohomocysteine + Ammonia + Pyruvate (R04941, EC 4.4.1.13). Catalysed by cysteine-S-conjugate beta-lyase: M5I08_14880.
- Selenohomocysteine => L-Selenomethionine. Selenohomocysteine + 5-Methyltetrahydropteroyltri-L-glutamate <=> L-Selenomethionine + Tetrahydropteroyltri-L-glutamate (R09365, EC 2.1.1.13, 2.1.1.14). Catalysed by 5-methyltetrahydrofolate--homocysteine methyltransferase: metH (M5I08_13155); 5-methyltetrahydropteroyltriglutamate--homocysteine methyltransferase: metE (M5I08_20240).
- L-Selenomethionine => Selenomethionyl-tRNA(Met). ATP + L-Selenomethionine + tRNA(Met) <=> AMP + Diphosphate + Selenomethionyl-tRNA(Met) (R04773, EC 6.1.1.10). Catalysed by methionyl-tRNA synthetase: metG (M5I08_07570).
- Selenite => Hydrogen selenide. Hydrogen selenide + 3 NADP+ + 3 H2O <=> Selenite + 3 NADPH + 5 H+ (R03596, EC 1.8.1.9). Catalysed by thioredoxin reductase (NADPH): trxA (M5I08_12675), trxB (M5I08_24520).
- Methylselenic acid => Methaneselenol. 2 NADPH + 2 H+ + Methylselenic acid <=> 2 NADP+ + 2 H2O + Methaneselenol (R09372, EC 1.8.1.9). Catalysed by thioredoxin reductase (NADPH): trxA, trxB.

This pathway is Selenocompound metabolism - Candidatus Mycobacterium methanotrophicum.
KEGG pathway mmeh00450
Class: Metabolism > Metabolism of other amino acids
